Organism: Priestia megaterium NBRC 15308 = ATCC 14581. Proteins placed by automatic annotation (unreviewed entries).

Sub-pathway: chorismate from D-erythrose 4-phosphate and phosphoenolpyruvate
Step 2 of 7: 3-dehydroquinate synthase (EC 4.2.3.4). Genes: aroB (BG04_1243, A0A0B6AKB6)
  7-phospho-2-dehydro-3-deoxy-D-arabino-heptonate = 3-dehydroquinate + phosphate [RHEA:21968]
Step 3 of 7: 3-dehydroquinate dehydratase (EC 4.2.1.10). Genes: aroD (BG04_3246, A0A0B6AJ72), aroQ (BG04_518, A0A0B6AJE9), aroQ (BG04_1391, A0A0B6AKA3)
  3-dehydroquinate = 3-dehydroshikimate + H2O [RHEA:21096]
Step 4 of 7: shikimate dehydrogenase (NADP(+)) (EC 1.1.1.25). Genes: aroE (BG04_1576, A0A0B6AE40)
  shikimate + NADP(+) = 3-dehydroshikimate + NADPH + H(+) [RHEA:17737]
Step 4 of 7: shikimate dehydrogenase (NADP(+)) (EC 1.1.1.25); quinate/shikimate dehydrogenase [NAD(P)(+)] (EC 1.1.1.282); quinate/shikimate dehydrogenase (NAD(+)) (EC 1.1.1.24). Genes: aroE (BG04_3263, A0A0B6AF93)
  shikimate + NADP(+) = 3-dehydroshikimate + NADPH + H(+) [RHEA:17737]
  shikimate + NAD(+) = 3-dehydroshikimate + NADH + H(+) [RHEA:17741]
  L-quinate + NAD(+) = 3-dehydroquinate + NADH + H(+) [RHEA:22364]
Step 5 of 7: shikimate kinase (EC 2.7.1.71). Genes: aroK (BG04_3243, A0A0B6AKD1)
  shikimate + ATP = 3-phosphoshikimate + ADP + H(+) [RHEA:13121]
Step 6 of 7: 3-phosphoshikimate 1-carboxyvinyltransferase (EC 2.5.1.19). Genes: aroA (BG04_1234, A0A0B6AIK1), aroA (BG04_5528, A0A0B6AW60)
  3-phosphoshikimate + phosphoenolpyruvate = 5-O-(1-carboxyvinyl)-3-phosphoshikimate + phosphate [RHEA:21256]
Step 7 of 7: chorismate synthase (EC 4.2.3.5). Genes: aroC (BG04_5530, A0A0B6AHF2), aroC (BG04_1244, A0A0B6AI76)
  5-O-(1-carboxyvinyl)-3-phosphoshikimate = chorismate + phosphate [RHEA:21020]

Pathway: chorismate biosynthesis (metabolic intermediate biosynthesis) in Priestia megaterium NBRC 15308 = ATCC 14581.
